Organism: Desmospora activa DSM 45169. Proteins placed by automatic annotation (unreviewed entries).

Sub-pathway: L-glutamate 5-semialdehyde from L-glutamate
Step 1 of 2: glutamate 5-kinase (EC 2.7.2.11). Genes: proB (C8J48_0672, A0A2T4Z8A5)
  L-glutamate + ATP = L-glutamyl 5-phosphate + ADP [RHEA:14877]
Step 2 of 2: glutamate-5-semialdehyde dehydrogenase (EC 1.2.1.41). Genes: proA (C8J48_0673, A0A2T4Z875)
  L-glutamate 5-semialdehyde + phosphate + NADP(+) = L-glutamyl 5-phosphate + NADPH + H(+) [RHEA:19541]

Sub-pathway: L-glutamate 5-semialdehyde from L-ornithine
Step 1 of 1: ornithine aminotransferase (EC 2.6.1.13). Genes: rocD (C8J48_2168, A0A2T4ZCD2)
  a 2-oxocarboxylate + L-ornithine = L-glutamate 5-semialdehyde + an L-alpha-amino acid [RHEA:13877]

Sub-pathway: L-proline from L-glutamate 5-semialdehyde
Step 1 of 1: pyrroline-5-carboxylate reductase (EC 1.5.1.2). Genes: proC (C8J48_2171, A0A2T4ZCC2)
  L-proline + NAD(+) = (S)-1-pyrroline-5-carboxylate + NADH + 2 H(+) [RHEA:14105]
  L-proline + NADP(+) = (S)-1-pyrroline-5-carboxylate + NADPH + 2 H(+) [RHEA:14109]
Step 1 of 1: pyrroline-5-carboxylate reductase (EC 1.5.1.2). Genes: proC (C8J48_2771, A0A2T4Z3J1)
  L-proline + NADP(+) = (S)-1-pyrroline-5-carboxylate + NADPH + 2 H(+) [RHEA:14109]
  L-proline + NAD(+) = (S)-1-pyrroline-5-carboxylate + NADH + 2 H(+) [RHEA:14105]

Pathway: L-proline biosynthesis (amino-acid biosynthesis) in Desmospora activa DSM 45169.
